Phosphotransferase system (PTS) - Mycolicibacterium smegmatis MC2 155
KEGG pathway msb02060
Organism: Mycolicibacterium smegmatis MC2 155 (Prokaryotes > Bacteria > Actinomycetota > Mycolicibacterium)
Derived from the reference map by orthology, which does not show that the pathway is active here.
Class: Environmental Information Processing > Membrane transport

[Interactions and regulation (reference wiring, genes placed by orthology)]
  LJ00_00445 [ptsI] activates LJ00_00425 [ptsH] by phosphorylation.
  LJ00_00425 [ptsH] activates LJ00_10550 [crr] and LJ00_10545 [nagE] by phosphorylation.
  LJ00_10550 [crr] is linked to D-Glucose 6-phosphate (relation type not given).
  LJ00_10545 [nagE] is linked to N-Acetyl-D-glucosamine 6-phosphate (relation type not given).
  LJ00_10550 [crr] is linked to Maltose 6'-phosphate/D-Glucose 6-phosphate (relation type not given).
  LJ00_10550 [crr] is linked to Arbutin 6-phosphate/Salicin 6-phosphate/6-Phospho-beta-D-glucosyl-(1,4)-D-glucose (relation type not given).
  LJ00_10550 [crr] is linked to N-Acetylmuramic acid 6-phosphate (relation type not given).
  LJ00_10550 [crr] is linked to alpha,alpha'-Trehalose 6-phosphate (relation type not given).
  LJ00_00445 [ptsI] activates LJ00_10570 [fruB]/LJ00_00425 [ptsH] by phosphorylation.
  LJ00_10570 [fruB]/LJ00_00425 [ptsH] activates LJ00_00430 [fruA] by phosphorylation.
  D-Glucose is linked to LJ00_10550 [crr] (relation type not given).
  LJ00_00435 [fruK]/LJ00_06870 [fruK] is linked to beta-D-Fructose 1,6-bisphosphate (relation type not given).
  N-Acetyl-D-glucosamine is linked to LJ00_10545 [nagE] (relation type not given).
  Maltose/D-Glucose is linked to LJ00_10550 [crr] (relation type not given).
  Arbutin/Salicin/Cellobiose is linked to LJ00_10550 [crr] (relation type not given).
  alpha,alpha-Trehalose is linked to LJ00_10550 [crr] (relation type not given).
  N-Acetylmuramate is linked to LJ00_10550 [crr] (relation type not given).

[Genes]
  LJ00_00445: phosphoenolpyruvate-protein phosphotransferase [K08483; EC 2.7.3.9]
  LJ00_00425: serine kinase [K02784]
  LJ00_10550: PTS glucose transporter subunit IIA [K02777; EC 2.7.1.-]
  LJ00_10545: PTS glucose transporter subunit IIBC [K02804; EC 2.7.1.193]
  LJ00_10570: multiphosphoryl transfer protein (MTP) [K23993; EC 2.7.3.9, 2.7.1.202]
  LJ00_00430: PTS lactose transporter subunit IIC [K02770; EC 2.7.1.202]
  LJ00_00435: 1-phosphofructokinase [K00882; EC 2.7.1.56]
  LJ00_06870: 1-phosphofructokinase [K00882; EC 2.7.1.56]
